Pathway: Alanine, aspartate and glutamate metabolism - Mycoplasma feriruminatoris
KEGG pathway mfer00250
Organism: Mycoplasma feriruminatoris (Prokaryotes > Bacteria > Mycoplasmatota > Mycoplasma)
Derived from the reference map by orthology, which does not show that the pathway is active here.
Class: Metabolism > Amino acid metabolism

Reactions
- Pyruvate => L-Alanine. L-Alanine + NAD+ + H2O <=> Pyruvate + Ammonia + NADH + H+ (R00396, EC 1.4.1.1). Catalysed by alanine dehydrogenase: ald (D500_00055).
- L-Aspartate => L-Asparagine. ATP + L-Aspartate + Ammonia <=> AMP + Diphosphate + L-Asparagine (R00483, EC 6.3.1.1). Catalysed by aspartate--ammonia ligase: D500_00853.
- L-Aspartate => N6-(1,2-Dicarboxyethyl)-AMP. GTP + IMP + L-Aspartate <=> GDP + Orthophosphate + N6-(1,2-Dicarboxyethyl)-AMP (R01135, EC 6.3.4.4). Catalysed by adenylosuccinate synthase: purA (D500_00750).
- N6-(1,2-Dicarboxyethyl)-AMP => Fumarate. N6-(1,2-Dicarboxyethyl)-AMP <=> Fumarate + AMP (R01083, EC 4.3.2.2). Catalysed by adenylosuccinate lyase: purB (D500_00749).
